glutathione biosynthesis

Organism: Panicum virgatum
Source: SwitchgrassCyc enzyme list, placed on PMN pathways by enzyme name (computationally predicted pathway/genome database)

Steps:
1. L-glutamate + L-cysteine + ATP => γ-L-glutamyl-L-cysteine + ADP + phosphate + H+ (EC 6.3.2.2; GLUTCYSLIG-RXN)
   no enzyme is linked to this step in the database
2. glycine + γ-L-glutamyl-L-cysteine + ATP => glutathione + ADP + phosphate + H+ (EC 6.3.2.3; GLUTATHIONE-SYN-RXN)
   enzyme: glutathione synthetase, encoded by Pavir.8KG368900, Pavir.3NG168400, Pavir.3NG220100, Pavir.3KG266200, Pavir.3KG444500, Pavir.3KG266300, Pavir.8NG326800

Genes (7): Pavir.8KG368900, Pavir.3NG168400, Pavir.3NG220100, Pavir.3KG266200, Pavir.3KG444500, Pavir.3KG266300, Pavir.8NG326800

Identifier: GLUTATHIONESYN-PWY
Pathway class: Reductant Biosynthesis
Part of: γ-glutamyl cycle
Evidence in the reference record: experimental

Summary (from the reference record of this pathway):
General background: The tripeptide thiol glutathione (GSH; L-γ-glutamyl-L-cysteinylglycine) is ubiquitous in the vast majority of organisms. It is considered the most abundant low-molecular weight plant thiol reaching concentrations up to 2-3 mM in the cytoplasm [PMID 11489184]. In plants glutathione is linked to many processes, particularly to such involved in protection against a variety of environmental stresses [PMID 1530873]. Glutathione is an antioxidant that counteracts reactive oxygen species thus reducing oxidative stress. It is recognized as a major player in detoxifying xenobiotics [PMID 16665956] by forming less reactive or storage conjugates catalyzed by GHS S-transferases [PMID 15012285]. Glutathione has also been reported to detoxify air pollutants such as ozone and sulfur dioxide [PMID 16668420]. GHS is discussed as important storage form of reduced sulfur regulating inter-organ sulfur allocation and its biosynthesis seems to be coupled with the sulfate assimilation pathway (see sulfate reduction II (assimilatory)) [PMID 12481075]. Moreover, glutathione appears to act as signaling compound and its homeostasis is crucial for various pathways involved in cellular defense and sulfur metabolism [PMID 11997376]. Another main function of glutathione is to dispose supra-optimal concentrations of heavy metals such as cadmium that might affect enzyme functions and metabolic networks in plants. As a precursor for phytochelatin, the principal metal-binding agent in plants, glutathione is considered a vital component for the detoxification of heavy metals [PMID 16594069] [PMID 11402187]. About the pathway: The biosynthesis of glutathione is universally catalyzed in all organisms by two enzymes, glutamate-cysteine ligase [PMID 7937837] [PMID 15180996] regarded as the rate-limiting step of the pathway [PMID 1112810] and glutathione synthetase [PMID 8612643] [PMID 8914526] [PMID 15302873]. Those two steps comprise the conversion of L- glutamate, L-cysteine, glycine and 2 ATP to glutathione. The regulation of the plant enzymes is unlike those reported from other eucaryotes. For the glutamate-cysteine ligase a conformational change has been observed as means to modify enzyme activities in response to redox conditions. That differs from mammalian enzymes that regulate activity through a regulatory subunit of the enzyme [PMID 15180996].
